Path2Models BMID000000140887: Insect hormone biosynthesis
Organism: Monosiga brevicollis MX1
1 reaction and 1 gene.
The model assigns no subsystems; reactions are grouped by the KEGG pathway of their KEGG reaction, so a group may be only a fragment of its pathway. Arrows are two-way because the pipeline did not curate directions.

- H(+) + NADPH + cholesta-5,7-dien-3beta-ol <=> cholesterol + NADP(+) in the intracellular. Cholesterol:NADP+ delta7-oxidoreductase (EC 1.3.1.21), encoded by MONBRDRAFT_26465.